gene29662-v1.0-hybrid targets
Fragaria vesca, PlantRegMap

Method: promoter motif matches that lie in conserved elements or pass the FunTFBS conservation filter

Targets with a functional binding site (FunTFBS) (55):
gene00525-v1.0-hybrid, gene01153-v1.0-hybrid, gene01154-v1.0-hybrid, gene01196-v1.0-hybrid, gene02001-v1.0-hybrid, gene03733-v1.0-hybrid, gene04264-v1.0-hybrid, gene04332-v1.0-hybrid, gene05179-v1.0-hybrid, gene06369-v1.0-hybrid, gene06557-v1.0-hybrid, gene07512-v1.0-hybrid, gene08087-v1.0-hybrid, gene08109-v1.0-hybrid, gene08110-v1.0-hybrid, gene08532-v1.0-hybrid, gene08774-v1.0-hybrid, gene08815-v1.0-hybrid, gene08871-v1.0-hybrid, gene09825-v1.0-hybrid, gene09950-v1.0-hybrid, gene10293-v1.0-hybrid, gene10501-v1.0-hybrid, gene11217-v1.0-hybrid, gene11610-v1.0-hybrid,
gene13051-v1.0-hybrid, gene13333-v1.0-hybrid, gene13709-v1.0-hybrid, gene14157-v1.0-hybrid, gene14310-v1.0-hybrid, gene14558-v1.0-hybrid, gene15327-v1.0-hybrid, gene15354-v1.0-hybrid, gene15355-v1.0-hybrid, gene15486-v1.0-hybrid, gene17142-v1.0-hybrid, gene17313-v1.0-hybrid, gene17682-v1.0-hybrid, gene18356-v1.0-hybrid, gene18633-v1.0-hybrid, gene19176-v1.0-hybrid, gene19198-v1.0-hybrid, gene20756-v1.0-hybrid, gene21749-v1.0-hybrid, gene22564-v1.0-hybrid, gene23325-v1.0-hybrid, gene23344-v1.0-hybrid, gene23561-v1.0-hybrid, gene23955-v1.0-hybrid, gene26386-v1.0-hybrid,
gene27508-v1.0-hybrid, gene29282-v1.0-hybrid, gene31013-v1.0-hybrid, gene31322-v1.0-hybrid, gene32418-v1.0-hybrid

Targets with a motif in a conserved element (174):
gene09253-v1.0-hybrid, gene07759-v1.0-hybrid, gene27073-v1.0-hybrid, gene30812-v1.0-hybrid, gene34883-v1.0-hybrid, gene17456-v1.0-hybrid, gene09354-v1.0-hybrid, gene12086-v1.0-hybrid, gene29258-v1.0-hybrid, gene26628-v1.0-hybrid, gene02656-v1.0-hybrid, gene13420-v1.0-hybrid, gene00667-v1.0-hybrid, gene01664-v1.0-hybrid, gene10649-v1.0-hybrid, gene13513-v1.0-hybrid, gene14128-v1.0-hybrid, gene30102-v1.0-hybrid, gene11535-v1.0-hybrid, gene00607-v1.0-hybrid, gene19478-v1.0-hybrid, gene28027-v1.0-hybrid, gene17820-v1.0-hybrid, gene31273-v1.0-hybrid, gene12910-v1.0-hybrid,
gene22273-v1.0-hybrid, gene17269-v1.0-hybrid, gene26857-v1.0-hybrid, gene30027-v1.0-hybrid, gene14130-v1.0-hybrid, gene29786-v1.0-hybrid, gene15542-v1.0-hybrid, gene29716-v1.0-hybrid, gene10807-v1.0-hybrid, gene28947-v1.0-hybrid, gene18986-v1.0-hybrid, gene12700-v1.0-hybrid, gene25700-v1.0-hybrid, gene22493-v1.0-hybrid, gene12818-v1.0-hybrid, gene21117-v1.0-hybrid, gene10468-v1.0-hybrid, gene19021-v1.0-hybrid, gene29414-v1.0-hybrid, gene11772-v1.0-hybrid, gene26866-v1.0-hybrid, gene09035-v1.0-hybrid, gene28385-v1.0-hybrid, gene08000-v1.0-hybrid, gene35228-v1.0-hybrid,
gene29293-v1.0-hybrid, gene05874-v1.0-hybrid, gene21196-v1.0-hybrid, gene30694-v1.0-hybrid, gene22193-v1.0-hybrid, gene10642-v1.0-hybrid, gene27231-v1.0-hybrid, gene15093-v1.0-hybrid, gene00728-v1.0-hybrid, gene22812-v1.0-hybrid, gene10079-v1.0-hybrid, gene30145-v1.0-hybrid, gene10992-v1.0-hybrid, gene26703-v1.0-hybrid, gene07986-v1.0-hybrid, gene09125-v1.0-hybrid, gene29916-v1.0-hybrid, gene07915-v1.0-hybrid, gene23004-v1.0-hybrid, gene08886-v1.0-hybrid, gene12750-v1.0-hybrid, gene23345-v1.0-hybrid, gene13283-v1.0-hybrid, gene03191-v1.0-hybrid, gene03232-v1.0-hybrid,
gene31472-v1.0-hybrid, gene11594-v1.0-hybrid, gene09575-v1.0-hybrid, gene12911-v1.0-hybrid, gene34532-v1.0-hybrid, gene03930-v1.0-hybrid, gene09497-v1.0-hybrid, gene05850-v1.0-hybrid, gene22219-v1.0-hybrid, gene31350-v1.0-hybrid, gene26183-v1.0-hybrid, gene22093-v1.0-hybrid, gene17762-v1.0-hybrid, gene15150-v1.0-hybrid, gene21568-v1.0-hybrid, gene10245-v1.0-hybrid, gene31917-v1.0-hybrid, gene09456-v1.0-hybrid, gene10513-v1.0-hybrid, gene19966-v1.0-hybrid, gene13592-v1.0-hybrid, gene05346-v1.0-hybrid, gene21738-v1.0-hybrid, gene18595-v1.0-hybrid, gene23877-v1.0-hybrid,
gene08887-v1.0-hybrid, gene29292-v1.0-hybrid, gene13322-v1.0-hybrid, gene34875-v1.0-hybrid, gene30920-v1.0-hybrid, gene00904-v1.0-hybrid, gene30974-v1.0-hybrid, gene08467-v1.0-hybrid, gene34056-v1.0-hybrid, gene13083-v1.0-hybrid, gene06372-v1.0-hybrid, gene16938-v1.0-hybrid, gene17951-v1.0-hybrid, gene01090-v1.0-hybrid, gene12376-v1.0-hybrid, gene04521-v1.0-hybrid, gene24794-v1.0-hybrid, gene22505-v1.0-hybrid, gene12740-v1.0-hybrid, gene25655-v1.0-hybrid, gene26450-v1.0-hybrid, gene17333-v1.0-hybrid, gene10040-v1.0-hybrid, gene31351-v1.0-hybrid, gene11739-v1.0-hybrid,
gene07882-v1.0-hybrid, gene00326-v1.0-hybrid, gene23382-v1.0-hybrid, gene21370-v1.0-hybrid, gene23581-v1.0-hybrid, gene32402-v1.0-hybrid, gene06556-v1.0-hybrid, gene08608-v1.0-hybrid, gene32691-v1.0-hybrid, gene12085-v1.0-hybrid, gene12222-v1.0-hybrid, gene26991-v1.0-hybrid, gene20066-v1.0-hybrid, gene26793-v1.0-hybrid, gene16919-v1.0-hybrid, gene23410-v1.0-hybrid, gene04162-v1.0-hybrid, gene17802-v1.0-hybrid, gene19341-v1.0-hybrid, gene32351-v1.0-hybrid, gene21382-v1.0-hybrid, gene11438-v1.0-hybrid, gene01618-v1.0-hybrid, gene21621-v1.0-hybrid, gene17430-v1.0-hybrid,
gene06658-v1.0-hybrid, gene09615-v1.0-hybrid, gene14690-v1.0-hybrid, gene02079-v1.0-hybrid, gene10726-v1.0-hybrid, gene05863-v1.0-hybrid, gene08288-v1.0-hybrid, gene26546-v1.0-hybrid, gene12673-v1.0-hybrid, gene11442-v1.0-hybrid, gene16944-v1.0-hybrid, gene11652-v1.0-hybrid, gene30204-v1.0-hybrid, gene05409-v1.0-hybrid, gene09394-v1.0-hybrid, gene25069-v1.0-hybrid, gene29182-v1.0-hybrid, gene18593-v1.0-hybrid, gene05277-v1.0-hybrid, gene29718-v1.0-hybrid, gene12802-v1.0-hybrid, gene13589-v1.0-hybrid, gene27583-v1.0-hybrid, gene24977-v1.0-hybrid
